Cell cycle organisation > mitosis and meiosis > chromosome segregation > kinetochore proteins > NDC80 outer kinetochore complex > component NUF2
Triticum aestivum, MapMan bin assignment (PLAZA 5.0)

Identifier: 13.3.2.3.2.2
Parent bin: Cell cycle organisation > mitosis and meiosis > chromosome segregation > kinetochore proteins > NDC80 outer kinetochore complex

Genes assigned to this bin (6):
- LOC123143787 (kinetochore protein NUF2 homolog)
- LOC123132239 (kinetochore protein NUF2 homolog)
- LOC123132088 (kinetochore protein NUF2 homolog)
- LOC123136115 (kinetochore protein NUF2 homolog)
- LOC123136282 (kinetochore protein NUF2 homolog)
- LOC123143625 (kinetochore protein NUF2 homolog)
